Organism: Eragrostis tef

Inferred computationally, by protein orthology, from the curated rice pathway; names of forms and residue numbers follow that pathway's proteins.

Steps, following the curated links (steps without a link are placed after those that make their inputs):

Reaction 1: Tryptophan aminotransferase
2OG + L-Trp -> L-Glu + indole-3-pyruvate
Compartment: cytosol
Catalysed by: Tryptophan aminotransferase, L-tryptophan:2-oxoglutarate transaminase activity (EC 2.6.1.27)
Where:
  2OG = 2-oxoglutarate(2-)
  L-Trp = L-tryptophan zwitterion
  L-Glu = L-glutamate(1-)
  indole-3-pyruvate = 3-(indol-3-yl)pyruvic acid
  Tryptophan aminotransferase = any of Homologues of Tryptophan aminotransferase (LOC_OS05G07720.1), Homologues of Tryptophan aminotransferase (LOC_OS01G07500.1)
  Homologues of Tryptophan aminotransferase (LOC_OS05G07720.1) = any of Et_9B_065372, Et_9A_062832
  Homologues of Tryptophan aminotransferase (LOC_OS01G07500.1) = any of Et_3A_026396, Et_3B_030764
Leads to: step 2

Reaction 2: Indole-3-pyruvate decarboxylase
indole-3-pyruvate -> CO2 + indole acetaldehyde
Compartment: cytosol
Catalysed by: Indole-3-pyruvic acid decarboxylase, indolepyruvate decarboxylase activity (EC 4.1.1.74)
Where:
  indole acetaldehyde = indol-3-ylacetaldehyde
  Indole-3-pyruvic acid decarboxylase = any of Homologues of tartronate-semialdehyde synthase, Homologues of Indole-3-pyruvic acid decarboxylase (LOC_OS03G18220.1), Homologues of Indole-3-pyruvic acid decarboxylase (LOC_OS05G39320.1)
  Homologues of tartronate-semialdehyde synthase = any of Et_3B_031646, Et_3A_027310
  Homologues of Indole-3-pyruvic acid decarboxylase (LOC_OS03G18220.1) = any of Et_4B_040060, Et_4A_035064
  Homologues of Indole-3-pyruvic acid decarboxylase (LOC_OS05G39320.1) = any of Et_9A_063293, Et_9B_065891
Leads to: step 9

Reaction 3: indole-3-pyruvate+O2+NADPH+H+->indole-3-acetate+CO2+NADP++H2O
indole-3-pyruvate + O2 + NADPH + H+ -> IAA + CO2 + NADP+ + H2O
Compartment: cytosol
Where:
  IAA = indole-3-acetic acid

Reaction 4: L-tryptophan+NADPH+O2->indole-3-acetaldoxime+CO2+NADP++H2O
L-Trp + NADPH + H+ + O2 -> indole-3-acetaldoxime + CO2 + NADP+ + H2O
Compartment: cytosol
Catalysed by: Et_4B_037202, tryptophan N-monooxygenase activity (EC 1.14.14.156)
Where:
  indole-3-acetaldoxime = indol-3-ylacetaldehyde oxime
Leads to: step 5, step 9

Reaction 5: indole-3-acetaldoxime->indole-3-acetonitrile+H2O
indole-3-acetaldoxime -> indole-3-acetonitrile + H2O
Compartment: cytosol
Catalysed by: Indole-3-acetaldoxime dehydratase, indoleacetaldoxime dehydratase activity (EC 4.8.1.3)
Where:
  Indole-3-acetaldoxime dehydratase = any of Et_3A_026165, Et_3A_026164
Leads to: step 6

Reaction 6: indole-3-acetonitrile+H2O->ammonia+indole-3-acetate
indole-3-acetonitrile + H2O -> NH3 + IAA
Compartment: cytosol
Catalysed by: Homologues of Indole-3-acetonitrile nitrilase (LOC_OS02G42330.1), nitrilase activity (EC 3.5.5.1)
Where:
  Homologues of Indole-3-acetonitrile nitrilase (LOC_OS02G42330.1) = any of Et_1B_013335, Et_1A_008519

Reaction 7: Aromatic-L-amino-acid decarboxylase
L-Trp -> CO2 + tryptamine
Compartment: cytosol
Catalysed by: Tryptophan decarboxylase, aromatic-L-amino-acid decarboxylase activity (EC 4.1.1.28)
Where:
  Tryptophan decarboxylase = any of Homologues of Tryptophan decarboxylase (LOC_OS08G04560.1), Homologues of Tryptophan decarboxylase (LOC_OS01G56380.1), Homologues of Tryptophan decarboxylase (LOC_OS10G26110.1), Homologues of Tryptophan decarboxylase (LOC_OS08G04540.1), Homologues of Tryptophan decarboxylase (LOC_OS07G25590.1)
  Homologues of Tryptophan decarboxylase (LOC_OS08G04560.1) = any of Et_7A_050728, Et_7B_056011
  Homologues of Tryptophan decarboxylase (LOC_OS01G56380.1) = any of Et_6B_050127, Et_6A_048054, Et_6A_046197, Et_4B_038660, Et_7B_055679, Et_4A_034531, Et_3B_027527, Et_7B_055505
  Homologues of Tryptophan decarboxylase (LOC_OS10G26110.1) = any of Et_1A_006184, Et_1B_013801, Et_1B_009994
  Homologues of Tryptophan decarboxylase (LOC_OS08G04540.1) = any of Et_8B_058726, Et_8A_058153, Et_6B_048349
  Homologues of Tryptophan decarboxylase (LOC_OS07G25590.1) = any of Et_5A_040934, Et_5B_043597, Et_5B_043589, Et_5A_040915
Leads to: step 8, step 10
Leads on, in another pathway, to: Strictosidine synthase

Reaction 8: tryptamine+H2O+O2->ammonia+indole acetaldehyde+H2O2
tryptamine + H2O + O2 -> NH3 + indole acetaldehyde + H2O2
Compartment: cytosol
Catalysed by: Homologues of Amine oxidase, primary methylamine oxidase activity (EC 1.4.3.21)
Where:
  Homologues of Amine oxidase = any of Et_5B_043768, Et_5A_041071, Et_5A_041074, Et_5B_043775, Et_5A_042512, Et_5B_043774
Leads to: step 9

Reaction 9: Indole-3-acetaldehyde oxidase
indole acetaldehyde + O2 + H2O -> IAA + H2O2
Compartment: cytosol
Catalysed by: Homologues of Indole-3-acetaldehyde oxidase (LOC_OS07G18120.1), indole-3-acetaldehyde oxidase activity (EC 1.2.3.7)
Where:
  Homologues of Indole-3-acetaldehyde oxidase (LOC_OS07G18120.1) = any of Et_5A_041010, Et_5B_043714, Et_5B_043718

Reaction 10: tryptamine+O2+NADPH->N-hydroxyl-tryptamine+H2O+NADP+
tryptamine + O2 + NADPH + H+ -> N-hydroxyl-tryptamine + H2O + NADP+
Compartment: cytosol
Catalysed by: YUCCA like, oxidoreductase activity, acting on paired donors, with incorporation or reduction of molecular oxygen, NAD(P)H as one donor, and incorporation of one atom of oxygen (EC 1.14.13)
Where:
  YUCCA like = any of Homologues of YUCCA like (LOC_OS01G45760.1), Homologues of flavin monooxygenase (LOC_OS01G53200.1)
  Homologues of YUCCA like (LOC_OS01G45760.1) = any of Et_3A_024517, Et_3B_028908
  Homologues of flavin monooxygenase (LOC_OS01G53200.1) = any of Et_3A_024907, Et_3B_029284

Genes (48): Et_1A_006184, Et_1A_008519, Et_1B_009994, Et_1B_013335, Et_1B_013801, Et_3A_024517, Et_3A_024907, Et_3A_026164, Et_3A_026165, Et_3A_026396, Et_3A_027310, Et_3B_027527, Et_3B_028908, Et_3B_029284, Et_3B_030764, Et_3B_031646, Et_4A_034531, Et_4A_035064, Et_4B_037202, Et_4B_038660, Et_4B_040060, Et_5A_040915, Et_5A_040934, Et_5A_041010, Et_5A_041071, Et_5A_041074, Et_5A_042512, Et_5B_043589, Et_5B_043597, Et_5B_043714, Et_5B_043718, Et_5B_043768, Et_5B_043774, Et_5B_043775, Et_6A_046197, Et_6A_048054, Et_6B_048349, Et_6B_050127, Et_7A_050728, Et_7B_055505, Et_7B_055679, Et_7B_056011, Et_8A_058153, Et_8B_058726, Et_9A_062832, Et_9A_063293, Et_9B_065372, Et_9B_065891

Name of the pathway: IAA biosynthesis I
Plant Reactome R-ETE-1119486; GO: obsolete indoleacetic acid biosynthetic process via tryptophan (GO:0009848)

Part of: Hormone signaling, transport, and metabolism